Entner-Doudoroff pathway in Kosakonia cowanii JCM 10956 = DSM 18146

Class: Carbohydrate metabolism. Proteins placed by automatic annotation (unreviewed entries).

Member: phosphogluconate dehydratase (EC 4.2.1.12). Genes: edd (BWI95_19060, A0A807LGP7)
  6-phospho-D-gluconate = 2-dehydro-3-deoxy-6-phospho-D-gluconate + H2O [RHEA:17277]
